# Cytoskeleton in muscle cells - Lineus longissimus (bootlace worm)
KEGG pathway llon04820
Organism: Lineus longissimus (bootlace worm) (Eukaryotes > Animals > other Protostomes > Ribbon worms)
Genes are placed on KEGG's reference pathway by orthology. The organism may not use every step.
Class: Cellular Processes > Cell motility

Genes
- 135501817: collagen alpha-1(V) chain-like isoform X1 [K19721]
- 135503595: cartilage oligomeric matrix protein-like [K04659]
- 135483169: fibrillin-2-like isoform X1 [K23342]
- 135494268: collagen alpha-2(IV) chain-like isoform X1 [K06237]
- 135495133: collagen alpha-2(IV) chain-like isoform X1 [K06237]
- 135491138: fibulin-1-like isoform X1 [K17307]
- 135484281: nidogen-1-like isoform X1 [K06826]
- 135496773: agrin-like isoform X1 [K06254]
- 135486817: laminin subunit alpha lam-3-like [K05637]
- 135500828: integrin alpha-PS1-like isoform X1 [K06583]
- 135500442: integrin alpha pat-2-like isoform X1 [K06584]
- 135499659: integrin beta pat-3-like [K05719]
- 135500087: integrin beta-PS-like [K05719]
- 135498559: talin-1-like isoform X1 [K06271]
- 135492248: vinculin-like isoform X1 [K05700]
- 135484479: actin-2 [K05692]
- 135485182: actin-57B-like [K05692]
- 135487102: actin, non-muscle 6.2-like [K05692]
- 135488985: actin CyI, cytoplasmic-like [K05692]
- 135489178: actin, cytoskeletal 1A [K05692]
- 135489188: actin, cytoplasmic [K05692]
- 135493287: actin, cytoplasmic 2-like [K05692]
- 135493292: actin-2-like isoform X1 [K05692]
- 135494410: actin-1 [K05692]
- 135497108: actin, cytoplasmic-like [K05692]
- 135490719: dystroglycan 1-like [K06265]
- 135493631: uncharacterized protein LOC135493631 [K12566]
- 135493560: delta-sarcoglycan-like isoform X1 [K12563]
- 135493755: delta-sarcoglycan-like [K12563]
- 135490634: sarcospan-like isoform X1 [K22194]
- 135487999: dystrophin-like isoform X1 [K10366]
- 135495778: beta-2-syntrophin-like isoform X1 [K24064]
- 135502512: sodium/potassium-transporting ATPase subunit alpha-like isoform X1 [K01539; EC 7.2.2.13]
- 135502666: sodium/potassium-transporting ATPase subunit alpha-like [K01539; EC 7.2.2.13]
- 135484115: probable sodium/potassium-transporting ATPase subunit beta-3 [K01540]
- 135494438: sodium/potassium-transporting ATPase subunit beta-2-like [K01540]
- 135501214: spectrin alpha chain-like isoform X1 [K06114]
- 135484188: spectrin beta chain-like isoform X1 [K06115]
- 135485613: spectrin beta chain, non-erythrocytic 2-like isoform X1 [K06115]
- 135492108: muscle LIM protein Mlp84B-like [K09377]
- 135492645: muscle LIM protein 1-like [K09377]
- 135484186: myosin heavy chain, striated muscle-like isoform X1 [K17751]
- 135489711: myosin-10-like isoform X1 [K10352]
- 135486109: myosin regulatory light chain sqh-like [K12755]
- 135498829: actin, clone 302-like [K12314]
- 135485393: calcium-binding protein 1-like [K12042]
- 135491947: troponin T-like isoform X1 [K12046]
- 135482699: tropomyosin, smooth muscle/fibroblast CTM1-like isoform X1 [K10373]
- 135495346: PDZ and LIM domain protein 3-like isoform X1 [K23353]
- 135490823: F-actin-capping protein subunit alpha-like [K10364]
- 135497339: F-actin-capping protein subunit beta-like isoform X1 [K10365]
- 135498819: tropomodulin-like [K10370]
- 135485646: formin-like protein 3 isoform X1 [K23957]
- 135500873: formin-like protein isoform X1 [K23957]
- 135484194: disheveled-associated activator of morphogenesis 1-like [K04512]
- 135493979: protein diaphanous homolog 2-like isoform X1 [K05741]
- 135496473: enolase-like [K01689; EC 4.2.1.11]
- 135500457: ankyrin repeat domain-containing protein 17-like [K09255]
- 135502076: AMP deaminase 2-like isoform X1 [K01490; EC 3.5.4.6]
- 135490781: transmembrane protein 43-like [K27488]
- 135485215: delta(14)-sterol reductase TM7SF2-like isoform X1 [K19532; EC 1.3.1.70]
- 135482548: lamin-B1-like isoform X1 [K07611]
